Organism: Rhizobium album. Proteins placed by automatic annotation (unreviewed entries).

Member: thymidylate synthase (EC 2.1.1.45). Genes: thyA (DEM27_20110, A0A2U2DM80)
  dUMP + (6R)-5,10-methylene-5,6,7,8-tetrahydrofolate = 7,8-dihydrofolate + dTMP [RHEA:12104]
Member: thymidylate synthase (FAD) (EC 2.1.1.148). Genes: thyX (DEM27_28315, A0A2U2DI61)
  dUMP + (6R)-5,10-methylene-5,6,7,8-tetrahydrofolate + NADPH + H(+) = dTMP + (6S)-5,6,7,8-tetrahydrofolate + NADP(+) [RHEA:29043]

Pathway: dTTP biosynthesis (pyrimidine metabolism) in Rhizobium album.
